Protoporphyrin-IX biosynthesis in Noviherbaspirillum sedimenti

Class: Porphyrin-containing compound metabolism. Proteins placed by automatic annotation (unreviewed entries).

Sub-pathway: 5-aminolevulinate from L-glutamyl-tRNA(Glu)
Step 1 of 2: glutamyl-tRNA reductase (EC 1.2.1.70). Genes: hemA (D3878_12410, A0A3A3G6A8)
  (S)-4-amino-5-oxopentanoate + tRNA(Glu) + NADP(+) = L-glutamyl-tRNA(Glu) + NADPH + H(+) [RHEA:12344]
Step 2 of 2: glutamate-1-semialdehyde 2,1-aminomutase (EC 5.4.3.8). Genes: hemL (D3878_20955, A0A3A3G7Z6)
  (S)-4-amino-5-oxopentanoate = 5-aminolevulinate [RHEA:14265]

Sub-pathway: coproporphyrinogen-III from 5-aminolevulinate
Step 1 of 4: porphobilinogen synthase (EC 4.2.1.24). Genes: D3878_12865 (A0A3A3G6J0)
  2 5-aminolevulinate = porphobilinogen + 2 H2O + H(+) [RHEA:24064]
Step 2 of 4: hydroxymethylbilane synthase (EC 2.5.1.61). Genes: hemC (D3878_02170, A0A3A3FWD2)
  4 porphobilinogen + H2O = hydroxymethylbilane + 4 NH4(+) [RHEA:13185]
Step 3 of 4: uroporphyrinogen-III synthase (EC 4.2.1.75). Genes: D3878_02175 (A0A3A3G8P0)
  hydroxymethylbilane = uroporphyrinogen III + H2O [RHEA:18965]
Step 4 of 4: uroporphyrinogen decarboxylase (EC 4.1.1.37). Genes: hemE (D3878_15000, A0A3A3G2L0)
  uroporphyrinogen III + 4 H(+) = coproporphyrinogen III + 4 CO2 [RHEA:19865]

Sub-pathway: protoporphyrinogen-IX from coproporphyrinogen-III (AdoMet route)
Step 1 of 1: coproporphyrinogen dehydrogenase (EC 1.3.98.3). Genes: hemN (D3878_10645, A0A3A3G5C4)
  coproporphyrinogen III + 2 S-adenosyl-L-methionine = protoporphyrinogen IX + 2 5'-deoxyadenosine + 2 L-methionine + 2 CO2 [RHEA:15425]

Sub-pathway: protoporphyrinogen-IX from coproporphyrinogen-III (O2 route)
Step 1 of 1: coproporphyrinogen oxidase (EC 1.3.3.3). Genes: hemF (D3878_10820, A0A3A3GLZ7)
  coproporphyrinogen III + O2 + 2 H(+) = protoporphyrinogen IX + 2 CO2 + 2 H2O [RHEA:18257]

Sub-pathway: protoporphyrin-IX from protoporphyrinogen-IX
Step 1 of 1. Genes: D3878_21210 (A0A3A3G5K4)
  protoporphyrinogen IX + 3 A = protoporphyrin IX + 3 AH2 [RHEA:62000]
